Organism: Cardamine hirsuta
Source: MapMan bin assignment (PLAZA 5.0)

Genes assigned to this bin (6):
CARHR119380 CARHR066800 CARHR203170 CARHR191750 CARHR096600 CARHR279010

MapMan bin: Phytohormone action > ethylene > perception and signal transduction > signal transducer (EIN3/EIL)
Identifier: 11.5.2.8
Parent bin: Phytohormone action > ethylene > perception and signal transduction
